Organism: Chinchilla lanigera
Source: Rat Genome Database Pathway Ontology annotations
Evidence codes: ISO sequence orthology

Genes annotated directly: ISO from SMPDB (14):
- Hmbs (hydroxymethylbilane synthase)
- Blvra (biliverdin reductase A)
- Gusb (glucuronidase beta)
- Uros (uroporphyrinogen III synthase)
- Alad (aminolevulinate dehydratase)
- Fech (ferrochelatase)
- LOC102022268 (protoheme IX farnesyltransferase, mitochondrial)
- Hmox1 (heme oxygenase 1)
- Urod (uroporphyrinogen decarboxylase)
- Ppox (protoporphyrinogen oxidase)
- Cpox (coproporphyrinogen oxidase)
- Alas1 (5'-aminolevulinate synthase 1)
- Cox15 (cytochrome c oxidase assembly factor COX15)
- Ftmt (ferritin mitochondrial)

Pathway: acute intermittent porphyria pathway
A rather common autosomal dominant porphyria resulting from defects in hydroxymethybilane synthase in the heme biosynthetic pathway.
Identifier: PW:0002017
Synonyms: acute intermittent porphyria disease pathway
Parent terms: is a hepatic porphyria pathway
